Phospholipid metabolism in Paenibacillus donghaensis

Class: Lipid metabolism. Proteins placed by automatic annotation (unreviewed entries).

Member: acyl phosphate:glycerol-3-phosphate acyltransferase (EC 2.3.1.275). Genes: plsY (B9T62_20280, A0A2Z2KKL7)
  an acyl phosphate + sn-glycerol 3-phosphate = a 1-acyl-sn-glycero-3-phosphate + phosphate [RHEA:34075]
Member: phosphate acyltransferase (EC 2.3.1.274). Genes: plsX (B9T62_11200, A0A2Z2KK19)
  a fatty acyl-[ACP] + phosphate = an acyl phosphate + holo-[ACP] [RHEA:42292]
